A KEGG organism pathway
Organism: Paenibacillus sonchi (Prokaryotes > Bacteria > Bacilli > Paenibacillus)
Projected from a reference pathway through KEGG orthologs, so not all of it need apply to this organism.

Reaction sequence 1 (genes listed for only part of it)
(1) Uroporphyrinogen III => Precorrin 2. 2 S-Adenosyl-L-methionine + Uroporphyrinogen III <=> 2 S-Adenosyl-L-homocysteine + Precorrin 2 (R03194, EC 2.1.1.107). Catalysed by uroporphyrin-III C-methyltransferase: cobA (JI735_24495).
(2) Precorrin 2 => Sirohydrochlorin. Precorrin 2 + NAD+ <=> Sirohydrochlorin + NADH + H+ (R03947, EC 1.3.1.76). Catalysed by precorrin-2 dehydrogenase: JI735_01995.
(3) Sirohydrochlorin => Cobalt-sirohydrochlorin. Sirohydrochlorin + Cobalt ion <=> Cobalt-sirohydrochlorin + 2 H+ (R05807, EC 4.99.1.3). Catalysed by sirohydrochlorin cobaltochelatase: JI735_18695.
(4) Cobalt-sirohydrochlorin => Cobalt-factor III. Cobalt-sirohydrochlorin + S-Adenosyl-L-methionine <=> Cobalt-factor III + S-Adenosyl-L-homocysteine (R05808, EC 2.1.1.151). Catalysed by precorrin-2/cobalt-factor-2 C20-methyltransferase: cobI (JI735_18720).
(5) Cobalt-factor III => Cobalt-precorrin 4. Reaction R11580. No gene is listed for this step.
(6) Cobalt-precorrin 4 => Cobalt-precorrin 5A. Cobalt-precorrin 4 + S-Adenosyl-L-methionine <=> Cobalt-precorrin 5A + S-Adenosyl-L-homocysteine (R05810, EC 2.1.1.271). Catalysed by precorrin-4/cobalt-precorrin-4 C11-methyltransferase: cobM (JI735_18725).
(7) Cobalt-precorrin 5A => Cobalt-precorrin 5B. Reaction R07772. No gene is listed for this step.
(8) Cobalt-precorrin 5B => Cobalt-precorrin 6. Cobalt-precorrin 5B + S-Adenosyl-L-methionine <=> Cobalt-precorrin 6 + S-Adenosyl-L-homocysteine (R07773, EC 2.1.1.195). Catalysed by cobalt-precorrin-5B (C1)-methyltransferase: JI735_18710.
(9) Cobalt-precorrin 6 => Cobalt-dihydro-precorrin 6. Cobalt-precorrin 6 + NADH + H+ <=> Cobalt-dihydro-precorrin 6 + NAD+ (R05812, EC 1.3.1.106). Catalysed by precorrin-6A/cobalt-precorrin-6A reductase: cobK (JI735_18700).
(10) Cobalt-dihydro-precorrin 6 => Cobalt-precorrin 7. Reaction R07774. No gene is listed for this step.
(11) Cobalt-precorrin 7 => Cobalt-precorrin 8. Reaction R07775. No gene is listed for this step.
(12) Cobalt-precorrin 8 <=> Cobyrinate (R05814, EC 5.4.99.60). Catalysed by precorrin-8X/cobalt-precorrin-8 methylmutase: JI735_18705.
(13) Cobyrinate => Cob(II)yrinate a,c diamide. Reaction R05815. No gene is listed for this step.

Reaction sequence 2 (genes listed for only part of it)
(1) L-Glutamate => L-Glutamyl-tRNA(Glu). Reaction R05578. No gene is listed for this step.
(2) L-Glutamyl-tRNA(Glu) => (S)-4-Amino-5-oxopentanoate. L-Glutamyl-tRNA(Glu) + NADPH + H+ <=> (S)-4-Amino-5-oxopentanoate + tRNA(Glu) + NADP+ (R04109, EC 1.2.1.70). Catalysed by glutamyl-tRNA reductase: JI735_02005.
(3) (S)-4-Amino-5-oxopentanoate => 5-Aminolevulinate. 5-Aminolevulinate <=> (S)-4-Amino-5-oxopentanoate (R02272, EC 5.4.3.8). Catalysed by glutamate-1-semialdehyde 2,1-aminomutase: JI735_12155.
(4) 5-Aminolevulinate => Porphobilinogen. 2 5-Aminolevulinate <=> Porphobilinogen + 2 H2O (R00036, EC 4.2.1.24). Catalysed by porphobilinogen synthase: hemB (JI735_01975).
(5) Porphobilinogen => Hydroxymethylbilane. 4 Porphobilinogen + H2O <=> Hydroxymethylbilane + 4 Ammonia (R00084, EC 2.5.1.61). Catalysed by hydroxymethylbilane synthase: hemC (JI735_01985).
(6) Hydroxymethylbilane => Uroporphyrinogen III. Hydroxymethylbilane <=> Uroporphyrinogen III + H2O (R03165, EC 4.2.1.75). Catalysed by uroporphyrinogen-III synthase: JI735_06690.
(7) Uroporphyrinogen III => Coproporphyrinogen III. Reaction R03197. No gene is listed for this step.
(8) Coproporphyrinogen III => Protoporphyrinogen IX. Coproporphyrinogen III + 2 S-Adenosyl-L-methionine <=> Protoporphyrinogen IX + 2 CO2 + 2 L-Methionine + 2 5'-Deoxyadenosine (R06895, EC 1.3.98.3). Catalysed by oxygen-independent coproporphyrinogen III oxidase: JI735_31615.
(9) Protoporphyrinogen IX => Protoporphyrin. Reaction R03222 or R09489 or R12605. No gene is listed for this step.
(10) Protoporphyrin => Heme. Protoporphyrin + Fe2+ <=> Heme + 2 H+ (R00310, EC 4.98.1.1). Catalysed by protoporphyrin/coproporphyrin ferrochelatase: hemH (JI735_16280), JI735_21575.

Reaction sequence 3 (genes listed for only part of it)
(1) L-Glutamyl-tRNA(Glu) => (S)-4-Amino-5-oxopentanoate. Reaction R04109 (JI735_02005), as in step 2 of reaction sequence 2.
(2) (S)-4-Amino-5-oxopentanoate => 5-Aminolevulinate. Reaction R02272 (JI735_12155), as in step 3 of reaction sequence 2.
(3) 5-Aminolevulinate => Porphobilinogen. Reaction R00036 (hemB), as in step 4 of reaction sequence 2.
(4) Porphobilinogen => Hydroxymethylbilane. Reaction R00084 (hemC), as in step 5 of reaction sequence 2.
(5) Hydroxymethylbilane => Uroporphyrinogen III. Reaction R03165 (JI735_06690), as in step 6 of reaction sequence 2.
(6) Uroporphyrinogen III => Coproporphyrinogen III. Reaction R03197. No gene is listed for this step.
(7) Coproporphyrinogen III => Coproporphyrin III. Reaction R04178. No gene is listed for this step.
(8) Coproporphyrin III => Fe-coproporphyrin III. Fe-coproporphyrin III + 2 H+ <=> Coproporphyrin III + Fe2+ (R11329, EC 4.99.1.9). Catalysed by protoporphyrin/coproporphyrin ferrochelatase: hemH, JI735_21575.
(9) Fe-coproporphyrin III => Heme. Fe-coproporphyrin III + 2 Hydrogen peroxide <=> Heme + 2 CO2 + 4 H2O (R11522, EC 1.3.98.5). Catalysed by hydrogen peroxide-dependent heme synthase: JI735_03165.

Further reactions
  Precorrin 2 => Precorrin 3A. S-Adenosyl-L-methionine + Precorrin 2 <=> S-Adenosyl-L-homocysteine + Precorrin 3A + H+ (R03948, EC 2.1.1.130). Catalysed by precorrin-2/cobalt-factor-2 C20-methyltransferase: cobI.
  Precorrin 4 => Precorrin 5. S-Adenosyl-L-methionine + Precorrin 4 <=> S-Adenosyl-L-homocysteine + Precorrin 5 (R05181, EC 2.1.1.133). Catalysed by precorrin-4/cobalt-precorrin-4 C11-methyltransferase: cobM.
  Precorrin 6X => Precorrin 6Y. Precorrin 6Y + NADP+ <=> Precorrin 6X + NADPH + H+ (R05150, EC 1.3.1.54). Catalysed by precorrin-6A/cobalt-precorrin-6A reductase: cobK.
  Precorrin 8X <=> Hydrogenobyrinate (R05177, EC 5.4.99.61). Catalysed by precorrin-8X/cobalt-precorrin-8 methylmutase: JI735_18705.
  Adenosyl cobyrinate hexaamide => Adenosyl cobinamide. ATP + Adenosyl cobyrinate hexaamide + (R)-1-Aminopropan-2-ol <=> ADP + Orthophosphate + Adenosyl cobinamide (R07302, EC 6.3.1.10). Catalysed by adenosylcobinamide-phosphate synthase: cobD (JI735_15715).
  Adenosyl cobinamide => Adenosyl cobinamide phosphate. Adenosyl cobinamide + ATP <=> Adenosyl cobinamide phosphate + ADP (R05221, EC 2.7.1.156). Catalysed by adenosylcobinamide kinase / adenosylcobinamide-phosphate guanylyltransferase: cobU (JI735_15745).
  Adenosyl cobinamide => Adenosyl cobinamide phosphate. Adenosyl cobinamide + GTP <=> Adenosyl cobinamide phosphate + GDP (R06558, EC 2.7.1.156). Catalysed by adenosylcobinamide kinase / adenosylcobinamide-phosphate guanylyltransferase: cobU.
  Adenosyl cobyrinate hexaamide => Adenosyl cobinamide phosphate. Adenosyl cobyrinate hexaamide + D-1-Aminopropan-2-ol O-phosphate + ATP <=> Adenosyl cobinamide phosphate + ADP + Orthophosphate (R06529, EC 6.3.1.10). Catalysed by adenosylcobinamide-phosphate synthase: cobD.
  Adenosyl cobinamide phosphate => Adenosine-GDP-cobinamide. Adenosyl cobinamide phosphate + GTP <=> Adenosine-GDP-cobinamide + Diphosphate (R05222, EC 2.7.7.62). Catalysed by adenosylcobinamide kinase / adenosylcobinamide-phosphate guanylyltransferase: cobU.
  Dimethylbenzimidazole => N1-(5-Phospho-alpha-D-ribosyl)-5,6-dimethylbenzimidazole. Nicotinate D-ribonucleotide + Dimethylbenzimidazole <=> Nicotinate + N1-(5-Phospho-alpha-D-ribosyl)-5,6-dimethylbenzimidazole + H+ (R04148, EC 2.4.2.21). Catalysed by nicotinate-nucleotide--dimethylbenzimidazole phosphoribosyltransferase: cobT (JI735_15740).
  Heme => Heme O. Heme + H2O + trans,trans-Farnesyl diphosphate <=> Heme O + Diphosphate (R07411, EC 2.5.1.141). Catalysed by heme o synthase: cyoE (JI735_03335).
  Heme O => Heme A. Heme O + H2O + 2 Acceptor <=> Heme A + 2 Reduced acceptor (R07412, EC 1.17.99.9). Catalysed by heme a synthase: JI735_03270.
  Heme => 5-Oxo-delta-bilirubin + Fe2+. Heme + 5 Reduced acceptor + 4 Oxygen <=> 5-Oxo-delta-bilirubin + Fe2+ + Formaldehyde + 5 Acceptor + 4 H2O (R10468, EC 1.14.99.48). Catalysed by heme oxygenase (staphylobilin-producing): JI735_06715.
  L-Threonine O-3-phosphate => D-1-Aminopropan-2-ol O-phosphate. L-Threonine O-3-phosphate <=> D-1-Aminopropan-2-ol O-phosphate + CO2 (R06530, EC 4.1.1.81). Catalysed by threonine-phosphate decarboxylase: JI735_15705.

The pathway described above: Porphyrin metabolism - Paenibacillus sonchi
KEGG pathway pson00860
Class: Metabolism > Metabolism of cofactors and vitamins
